# Coenzyme metabolism > molybdenum cofactor biosynthesis > molybdopterin biosynthesis

Organism: Physcomitrium patens
Source: MapMan bin assignment (PLAZA 5.0)

Coenzyme metabolism > molybdenum cofactor biosynthesis > molybdopterin biosynthesis > sulphurylase (CNX5) (1):
LOC112272869

Coenzyme metabolism > molybdenum cofactor biosynthesis > molybdopterin biosynthesis > molybdopterin synthase complex (3):
- LOC112276832 (molybdopterin synthase sulfur carrier subunit)
- LOC112282891 (uncharacterized LOC112282891)
- LOC112290108 (molybdopterin synthase catalytic subunit)

Identifier: 7.1.2
Parent bin: Coenzyme metabolism > molybdenum cofactor biosynthesis
Child terms with annotated genes: Coenzyme metabolism > molybdenum cofactor biosynthesis > molybdopterin biosynthesis > sulphurylase (CNX5) (1); Coenzyme metabolism > molybdenum cofactor biosynthesis > molybdopterin biosynthesis > molybdopterin synthase complex (3)
